Tetrahydrofolate interconversion in Candidatus Brocadia sapporoensis

Class: One-carbon metabolism. Proteins placed by automatic annotation (unreviewed entries).

Member: glycine hydroxymethyltransferase (EC 2.1.2.1). Genes: glyA (BIY37_06845, A0A1V6M068)
  (6R)-5,10-methylene-5,6,7,8-tetrahydrofolate + glycine + H2O = (6S)-5,6,7,8-tetrahydrofolate + L-serine [RHEA:15481]
Member: methylenetetrahydrofolate reductase (NADH) (EC 1.5.1.54); methylenetetrahydrofolate reductase [NAD(P)H] (EC 1.5.1.20). Genes: BIY37_00830 (A0A1V6M3A2)
  (6S)-5-methyl-5,6,7,8-tetrahydrofolate + NAD(+) = (6R)-5,10-methylene-5,6,7,8-tetrahydrofolate + NADH + H(+) [RHEA:19821]
Member: formate--tetrahydrofolate ligase (EC 6.3.4.3). Genes: fhs (BIY37_00910, A0A1V6M385)
  (6S)-5,6,7,8-tetrahydrofolate + formate + ATP = (6R)-10-formyltetrahydrofolate + ADP + phosphate [RHEA:20221]
